Organism: Hordeum vulgare
Source: MapMan bin assignment (PLAZA 5.0)

Genes assigned to this bin (2):
- Horvu_MOREX_6H01G314300
- Horvu_MOREX_2H01G496800

MapMan bin: Protein homeostasis > autophagy > phagophore expansion > ATG8-binding cargo receptor activities > cargo receptor protein (NBR1)
Identifier: 19.3.3.1.2
Parent bin: Protein homeostasis > autophagy > phagophore expansion > ATG8-binding cargo receptor activities
